Organism: Oryza brachyantha
Source: MapMan bin assignment (PLAZA 5.0)

Genes assigned to this bin (2):
- LOC102704567 (mitochondrial import inner membrane translocase subunit TIM50-like)
- OB05G30100

MapMan bin: Protein translocation > mitochondrion > inner mitochondrion membrane TIM translocation system > phosphatase component Tim50
Identifier: 23.2.3.7
Parent bin: Protein translocation > mitochondrion > inner mitochondrion membrane TIM translocation system
